A KEGG organism pathway
Organism: Phascolarctobacterium succinatutens (Prokaryotes > Bacteria > other Bacillota > Phascolarctobacterium)
Projected from a reference pathway through KEGG orthologs, so not all of it need apply to this organism.
Only part of this genome's gene assignments is listed here.

[Reactions]
2-Dehydro-3-deoxy-D-arabino-heptonate 7-phosphate => 3-Dehydroquinate. 2-Dehydro-3-deoxy-D-arabino-heptonate 7-phosphate <=> 3-Dehydroquinate + Orthophosphate (R03083, EC 4.2.3.4). Catalysed by 3-dehydroquinate synthase: aroB (M5E81_02250).

This pathway is Phenylalanine, tyrosine and tryptophan biosynthesis - Phascolarctobacterium succinatutens.
KEGG pathway psuc00400
Class: Metabolism > Amino acid metabolism
